Betaine biosynthesis via choline pathway in Gracilibacillus dipsosauri

Class: Amine and polyamine biosynthesis. Proteins placed by automatic annotation (unreviewed entries).

Sub-pathway: betaine aldehyde from choline (cytochrome c reductase route)
Step 1 of 1: choline dehydrogenase (EC 1.1.99.1). Genes: betA (DLJ74_06770, A0A317L5U0)
  choline + A = betaine aldehyde + AH2 [RHEA:17433]
